Adenosylcobalamin biosynthesis in Henriciella barbarensis

Class: Cofactor biosynthesis. Proteins placed by automatic annotation (unreviewed entries).

Sub-pathway: adenosylcobalamin from cob(II)yrinate a,c-diamide
Step 2 of 7: corrinoid adenosyltransferase (EC 2.5.1.17). Genes: D1224_08520 (A0A399QZF4)
  2 cob(II)alamin + reduced [electron-transfer flavoprotein] + 2 ATP = 2 adenosylcob(III)alamin + 2 triphosphate + oxidized [electron-transfer flavoprotein] + 3 H(+) [RHEA:28671]
  2 cob(II)yrinate a,c diamide + reduced [electron-transfer flavoprotein] + 2 ATP = 2 adenosylcob(III)yrinate a,c-diamide + 2 triphosphate + oxidized [electron-transfer flavoprotein] + 3 H(+) [RHEA:11528]
